1-deoxy-D-xylulose 5-phosphate biosynthesis in Clostridium amylolyticum

Class: Metabolic intermediate biosynthesis. Proteins placed by automatic annotation (unreviewed entries).

Sub-pathway: 1-deoxy-D-xylulose 5-phosphate from D-glyceraldehyde 3-phosphate and pyruvate
Step 1 of 1: 1-deoxy-D-xylulose-5-phosphate synthase (EC 2.2.1.7). Genes: dxs (SAMN05444401_3357, A0A1M6KGU4)
  D-glyceraldehyde 3-phosphate + pyruvate + H(+) = 1-deoxy-D-xylulose 5-phosphate + CO2 [RHEA:12605]
